rosmarinic acid biosynthesis II

Organism: Solanum melongena
Source: EggplantCyc enzyme list, placed on PMN pathways by enzyme name (computationally predicted pathway/genome database)

Identifier: PWY-5049
Pathway class: Rosmarinate Biosynthesis
Part of: superpathway of rosmarinic acid biosynthesis
Evidence in the reference record: computational

Summary (from the reference record of this pathway):
General background: Rosmarinic acid (RA) is an ester of caffeic acid and 3,4-dihydrophenyllactic acid and is widely spread in species of the Lamiaceae and Boraginaceae [PMID 12482446] but also occurs in lower plants such as ferns and hornworts [PMID 12721853]. RA biosynthesis has been first investigated in Mentha arvense and Mentha piperita [PMID 5484678] confirming the involvement of two parallel pathways for the making of rosmarinic acid. The metabolic origin for the formation of the two crucial compounds coumaroyl-CoA and 4-hydroxyphenyllactate was identified as L-phenylalanine and L-tyrosine, respectively. Further research led to the clarification of the biosynthetic route in Coleus blumei (syn. Solenostemon scutellarioides) [PMID 12482446]. About the pathway: The most experimental support for the RA biosynthesis has been obtained from species of the Lamiaceae family (Coleus blumei, Anchusa officinalis) elucidating the detailed enzymatic steps resulting in the formation of RA (rosmarinic acid biosynthesis I). However, several enzymes of this pathway possess the ability to convert different substrates with comparable efficiency indicating that the production of rosmarinic acid may also be accomplished via a pathway variant (this pathway). Two crucial steps in the RA biosynthetic route comprise the reduction of 4-hydroxyphenylpyruvate to 4-hydroxyphenyllactate (hydroxyphenylpyruvate reductase - [PMID 15284489]) and the subsequent connection of this RA intermediate with coumaroyl-CoA in a transesterification reaction catalyzed by rosmarinic acid synthase. In addition to their usual monohydroxylated substrates both enzymes convert readily the corresponding dihydroxylated substrates to 3,4-dihydroxyphenyllactic acid (DHPL) [PMID 15284489]and rosmarinic acid, respectively. The enzyme catalyzing the entry step into this potential pathway is tyrosine hydroxylase (EC 1.14.16.2) and has been purified from Portulaca grandiflora. The formation of L-3,4-dihydroxyphenylalanine (DOPA) can also be accomplished by the action of polyphenol oxidases (EC 1.10.3.1) (e.g. [PMID 7948897]). The following reaction (transamination to 3,4-dihydroxypyruvate) has been found to be occurring in animals and bacteria but remains to be validated for plants. It is not known precisely at what stage in the rosmarinic acid biosynthesis the two hydroxygroups in the 3- and 3'-position of the phenolic rings are introduced. At present the depicted pathway can not be ruled out but it is more likely that the major biogenesis of RA proceeds via the pathway described in rosmarinic acid biosynthesis I.

Steps:
1. 5,6,7,8-tetrahydrobiopterin + L-tyrosine + dioxygen => L-dopa + 4a-hydroxy-L-erythro-5,6,7,8-tetrahydrobiopterin (EC 1.14.16.2; TYROSINE-3-MONOOXYGENASE-RXN)
   no enzyme is linked to this step in the database
2. L-dopa + 2-oxoglutarate <=> 3-(3,4-dihydroxyphenyl)pyruvate + L-glutamate (EC 2.6.1.49; 2.6.1.49-RXN)
   no enzyme is linked to this step in the database
3. 3-(3,4-dihydroxyphenyl)pyruvate + NAD(P)H + H+ => (R)-3-(3,4-dihydroxyphenyl)lactate + NAD(P)+ (EC 1.1.1.237; RXN-7632)
   enzyme: hydroxyphenyllactate dehydrogenase, encoded by SME2.5_01878.1_G00006.1, SME2.5_01194.1_G00007.1, SME2.5_01194.1_G00008.1
4. (R)-3-(3,4-dihydroxyphenyl)lactate + (E)-caffeoyl-CoA => rosmarinate + coenzyme A (EC 2.3.1.140; RXN-7633)
   enzyme: rosmarinic acid synthase, encoded by SME2.5_03336.1_G00001.1

Genes (4): SME2.5_01878.1_G00006.1, SME2.5_01194.1_G00007.1, SME2.5_01194.1_G00008.1, SME2.5_03336.1_G00001.1
